# Quorum sensing - Streptococcus iniae ISNO
KEGG pathway sio02024
Organism: Streptococcus iniae ISNO (Prokaryotes > Bacteria > Bacilli > Streptococcus)
Projected from a reference pathway through KEGG orthologs, so not all of it need apply to this organism.
Class: Cellular Processes > Cellular community - prokaryotes

Quorum sensing (QS) is a regulatory system that allows bacteria to share information about cell density and adjust gene expression accordingly. All QS bacteria produce and release chemical signal molecules called autoinducers (AIs) that increase in concentration as a function of cell density. The most commonly studied AIs belong to one of the following three categories: acylated homoserine lactones, also referred to as AI-1, used by Gram-negative bacteria; peptide signals, used by Gram-positive bacteria; and AI-2, used by both Gram-negative and Gram-positive bacteria. QS can be divided into at least 4 steps: production of AIs by the bacterial cell; release of AIs, either actively or passively, into the surrounding environment; recognition of AIs by specific receptors; and leading to changes in gene regulation once they exceed a threshold concentration. The processes controlled by QS include virulence, competence, conjugation, antibiotic production, motility, sporulation, and biofilm formation.

Interactions and regulation (reference wiring, genes placed by orthology):
  Key: -> activation, -| inhibition, => induced expression, =| repressed expression, --- binding, -+- dissociation, ..> indirect effect, -/- lost interaction, ... state change.
  DW64_09245 [agrC]/DW64_09250 [agrC] -> DW64_09240 [agrA] (phosphorylation)
  DW64_09240 [agrA] => DW64_09240 [agrA]; DW64_09245 [agrC]/DW64_09250 [agrC]
  DW64_00335 [comR] => DW64_07620 [comX1_2]
  DW64_07765 [luxS] is linked to R-THMF (relation type not given)

Genes:
  DW64_07765: S-ribosylhomocysteinase [K07173; EC 4.4.1.21]
  DW64_01295: anthranilate synthase subunit II [K01658; EC 4.1.3.27]
  DW64_07190: branched-chain amino acid ABC transporter substrate-binding protein [K01999]
  DW64_07185: ABC transporter permease [K01997]
  DW64_07180: branched-chain amino acid ABC transporter permease [K01998]
  DW64_07175: branched-chain amino acid ABC transporter ATP-binding protein [K01995]
  DW64_07170: amino acid ABC transporter ATPase [K01996]
  DW64_03365: long-chain fatty acid--CoA ligase [K01897; EC 6.2.1.3]
  DW64_09245: histidine kinase [K07706; EC 2.7.13.3]
  DW64_09250: histidine kinase [K07706; EC 2.7.13.3]
  DW64_09240: accessory gene regulator AgrA [K07707]
  DW64_04460: transcriptional regulator [K14983]
  DW64_02075: peptide ABC transporter ATP-binding protein [K15580]
  DW64_06355: ABC transporter substrate-binding protein [K15580]
  DW64_08955: ABC transporter substrate-binding protein [K15580]
  DW64_02080: peptide ABC transporter permease [K15581]
  DW64_08950: peptide ABC transporter permease [K15581]
  DW64_02085: peptide ABC transporter permease [K15582]
  DW64_08945: peptide ABC transporter permease [K15582]
  DW64_08940: peptide ABC transporter ATP-binding protein [K15583]
  DW64_02095: peptide ABC transporter ATP-binding protein [K10823]
  DW64_08935: peptide ABC transporter substrate-binding protein [K10823]
  DW64_00335: Cro/Cl family transcriptional regulator [K20342]
  DW64_07620: competence protein ComX [K12296]
  DW64_06810: transcriptional regulator [K20373]
  DW64_00280: tagatose-bisphosphate aldolase [K01635; EC 4.1.2.40]
  DW64_07405: membrane protein [K03217]
  DW64_09220: membrane protein [K03217]
  secE (DW64_09665): preprotein translocase subunit SecE [K03073]
  DW64_06785: preprotein translocase subunit SecG [K03075]
  DW64_00485: preprotein translocase subunit SecY [K03076]
  DW64_02245: accessory secretory protein SecY [K03076]
  yajC (DW64_01430): preprotein translocase subunit YajC [K03210]
  DW64_02265: preprotein translocase subunit SecA [K03070; EC 7.4.2.8]
  DW64_08440: preprotein translocase subunit SecA [K03070; EC 7.4.2.8]
  DW64_06545: cell division protein FtsY [K03110]
  DW64_04790: signal recognition particle [K03106; EC 3.6.5.4]
  DW64_01280: histidine kinase [K20487; EC 2.7.13.3]
  DW64_01260: lantibiotic ABC transporter ATP-binding protein [K20490]
  DW64_01265: lantibiotic ABC transporter permease [K20491]
  DW64_01200: MutR family transcriptional regulator
  DW64_01270: hypothetical protein
